Polypeptide chain elongation in Terracoccus luteus

Class: Protein biosynthesis. Proteins placed by automatic annotation (unreviewed entries).

Other members. Genes: efp (DFJ68_1668, A0A495Y2G5)
